One subsystem of EMBL GEMs Ohtaekwangia koreensis DSM 25262, a genome-scale metabolic model of Ohtaekwangia koreensis DSM 25262: 10 reactions and 1 gene.
The model file names no subsystems; reactions are grouped by the subsystem or pathway that their identifiers have in BiGG, VMH, KEGG or MetaCyc, so a group may be only a fragment of its pathway.

reaction | equation | compartment | EC | gene rule | PMID
FASm220 | 3 H+ + (S)-Methylmalonyl-CoA + 2 NADPH + Arachidic acid -> CO2 + CoA + H2O + 2 NADP+ + Methyl behenic acid | cytosol | - | WP_079689906.1 | -
FASm240 | 3 H+ + (S)-Methylmalonyl-CoA + 2 NADPH + Methyl behenic acid -> CO2 + CoA + H2O + 2 NADP+ + Dimethyl lignoceric acid | cytosol | - | WP_079689906.1 | -
FASm260 | 3 H+ + (S)-Methylmalonyl-CoA + 2 NADPH + Dimethyl lignoceric acid -> CO2 + CoA + H2O + 2 NADP+ + Tri-methyl hexacosanoate | cytosol | - | WP_079689906.1 | -
FASm280 | 3 H+ + (S)-Methylmalonyl-CoA + 2 NADPH + Tri-methyl hexacosanoate -> CO2 + CoA + H2O + 2 NADP+ + Tetra-methyl octacosanoate | cytosol | - | WP_079689906.1 | -
PDIMAS | 2 H+ + 2 Tetra-methyl octacosanoate + Phthiocerol A -> 2 H2O + Phthiocerol dimycocerosate A (Mtb) | cytosol | - | - | -
GGLUCT2 | 5 L Glutamyl L alanine -> L-Alanine + 5-Oxoproline | cytosol | - | - | -
PREPTHS | 14 H+ + 2 Malonyl-CoA + 2 (S)-Methylmalonyl-CoA + 10 NADPH + Eicosanoyl-ACP (n-C20:0) -> 2 CO2 + 4 CoA + 5 H2O + 10 NADP+ + Phthiocerol precursor bound ACP | cytosol | - | - | -
PREPHACPH | H2O + Phthiocerol precursor bound ACP -> Acyl carrier protein + H+ + Phthiocerol precursor | cytosol | - | - | -
PHTHDLS | H+ + Phthiocerol precursor -> CO2 + Phthiodolone | cytosol | - | - | -
PHTHS | S-Adenosyl-L-methionine + NADPH + Phthiodolone -> S-Adenosyl-L-homocysteine + NADP+ + Phthiocerol A | cytosol | - | - | -

Subsystem: Membrane Metabolism